MapMan bin: Vesicle trafficking > ER export trafficking > Coat protein II (COPII) coatomer machinery > coat protein complex
Species: Coffea canephora
Database: MapMan bin assignment (PLAZA 5.0)
Identifier: 22.1.1.1
Parent bin: Vesicle trafficking > ER export trafficking > Coat protein II (COPII) coatomer machinery
Child terms with annotated genes: Vesicle trafficking > ER export trafficking > Coat protein II (COPII) coatomer machinery > coat protein complex > scaffolding component Sec13 (2); Vesicle trafficking > ER export trafficking > Coat protein II (COPII) coatomer machinery > coat protein complex > scaffolding component Sec31 (1); Vesicle trafficking > ER export trafficking > Coat protein II (COPII) coatomer machinery > coat protein complex > Sec23/24 cargo adaptor subcomplex (6)

Vesicle trafficking > ER export trafficking > Coat protein II (COPII) coatomer machinery > coat protein complex > scaffolding component Sec13 (2):
Cc07_g02740 Cc00_g31180

Vesicle trafficking > ER export trafficking > Coat protein II (COPII) coatomer machinery > coat protein complex > scaffolding component Sec31 (1):
- Cc00_g06050

Vesicle trafficking > ER export trafficking > Coat protein II (COPII) coatomer machinery > coat protein complex > Sec23/24 cargo adaptor subcomplex (6):
- Cc11_g02760
- Cc10_g12580
- Cc02_g26290
- Cc03_g09120
- Cc00_g08870
- Cc03_g04700
